Organism: Neptunomonas japonica JAMM 1380. Proteins placed by automatic annotation (unreviewed entries).

Sub-pathway: N-formimidoyl-L-glutamate from L-histidine
Step 1 of 3: histidine ammonia-lyase (EC 4.3.1.3). Genes: hutH (NEJAP_2962, A0A7R6SXQ9)
  L-histidine = trans-urocanate + NH4(+) [RHEA:21232]
Step 2 of 3: urocanate hydratase (EC 4.2.1.49). Genes: hutU (NEJAP_2963, A0A7R6PBV9)
  4-imidazolone-5-propanoate = trans-urocanate + H2O [RHEA:13101]
Step 3 of 3: imidazolonepropionase (EC 3.5.2.7). Genes: hutI (NEJAP_2965, A0A7R6PUU0)
  4-imidazolone-5-propanoate + H2O = N-formimidoyl-L-glutamate [RHEA:23660]

Sub-pathway: L-glutamate from N-formimidoyl-L-glutamate (hydrolase route)
Step 1 of 1: formimidoylglutamase (EC 3.5.3.8). Genes: hutG (NEJAP_2964, A0A7R6PC02)
  N-formimidoyl-L-glutamate + H2O = formamide + L-glutamate [RHEA:22492]

Pathway: L-histidine degradation into L-glutamate (amino-acid degradation) in Neptunomonas japonica JAMM 1380.
